A KEGG organism pathway
Organism: Eumetopias jubatus (Steller sea lion) (Eukaryotes > Animals > Mammals > Carnivora)
Derived from the reference map by orthology, which does not show that the pathway is active here.

[Genes]
  POLE3 (114212881): DNA polymerase epsilon subunit 3 [K02326; EC 2.7.7.7]
  RUVBL1 (114207762): ruvB-like 1 [K04499; EC 5.6.2.4]
  UCHL5 (114210401): ubiquitin carboxyl-terminal hydrolase isozyme L5 isoform X1 [K05610; EC 3.4.19.12]
  ACTB (114197483): actin, cytoplasmic 1 [K05692]
  ACTG1 (114216053): actin, cytoplasmic 2 [K05692]
  HDAC2 (114209980): histone deacetylase 2 isoform X1 [K06067; EC 3.5.1.98]
  HDAC1 (114216997): histone deacetylase 1 [K06067; EC 3.5.1.98]
  TRRAP (114197500): transformation/transcription domain-associated protein [K08874]
  YY1 (114205913): transcription factor YY [K09201]
  RBBP4 (114217040): histone-binding protein RBBP4 [K10752]
  H2AC21 (114197278): histone H2A type 2-B [K11251]
  114197279: histone H2A type 2-C [K11251]
  114199796: histone H2A type 1-E [K11251]
  H2AZ1 (114201324): histone H2A.Z [K11251]
  H2AB1 (114201919): histone H2A-Bbd type 2/3 [K11251]
  114201931: histone H2A-Bbd type 2/3-like [K11251]
  H2AC25 (114201993): histone H2A type 3 [K11251]
  H2AZ2 (114203090): uncharacterized protein LOC114203090 [K11251]
  114203093: uncharacterized protein LOC114203093 [K11251]
  H2AL3 (114204078): LOW QUALITY PROTEIN: histone H2A-Bbd type 1-like [K11251]
  MACROH2A1 (114209595): core histone macro-H2A.1 isoform X1 [K11251]
  H2AX (114211336): histone H2AX [K11251]
  114212504: histone H2A type 1-H-like [K11251]
  114212547: histone H2A.J-like [K11251]
  H2AC6 (114212599): histone H2A type 1-C [K11251]
  114212600: histone H2A type 1-E-like [K11251]
  114212601: histone H2A type 1-B/E [K11251]
  114212602: histone H2A type 1-B/E-like [K11251]
  MACROH2A2 (114214188): core histone macro-H2A.2 isoform X1 [K11251]
  H2AJ (114221630): histone H2A.J [K11251]
  114224617: histone H2A-like [K11251]
  KAT5 (114220378): histone acetyltransferase KAT5 isoform X1 [K11304; EC 2.3.1.48]
  ING3 (114210682): inhibitor of growth protein 3 [K11319]
  EP400 (114202562): E1A-binding protein p400 [K11320; EC 5.6.2.-]
  BRD8 (114209483): bromodomain-containing protein 8 [K11321]
  114209485: bromodomain-containing protein 8 [K11321]
  EPC1 (114222380): enhancer of polycomb homolog 1 isoform X1 [K11322]
  DMAP1 (114224182): DNA methyltransferase 1-associated protein 1 [K11324]
  RUVBL2 (114199645): ruvB-like 2 [K11338; EC 5.6.2.3]
  MORF4L1 (114201251): mortality factor 4-like protein 1 [K11339]
  ACTL6A (114206933): actin-like protein 6A [K11340]
  YEATS4 (114214928): YEATS domain-containing protein 4 [K11341]
  MORF4L2 (114202416): mortality factor 4-like protein 2 [K11342]
  MRGBP (114199272): MRG-binding protein [K11343]
  MEAF6 (114217052): chromatin modification-related protein EAF6 [K11344]
  MBD2 (114208801): methyl-CpG-binding domain protein 2 [K11590]
  MBD3 (114226119): methyl-CpG-binding domain protein 3 [K11591]
  CHD3 (114225281): chromodomain-helicase-DNA-binding protein 3 [K11642; EC 5.6.2.-]
  CHD4 (114222476): chromodomain-helicase-DNA-binding protein 4 [K11643; EC 5.6.2.-]
  SMARCA4 (114197805): SWI/SNF-related matrix-associated actin-dependent regulator of chromatin subfamily A member 2/4 [K11647; EC 5.6.2.-]
  SMARCA2 (114219730): SWI/SNF-related matrix-associated actin-dependent regulator of chromatin subfamily A member 2/4 [K11647; EC 5.6.2.-]
  SMARCB1 (114202339): SWI\/SNF-related matrix-associated actin-dependent regulator of chromatin subfamily B member 1 isoform X1 [K11648]
  SMARCC1 (114202608): SWI/SNF-related matrix-associated actin-dependent regulator of chromatin subfamily C [K11649]
  SMARCC2 (114214953): SWI/SNF-related matrix-associated actin-dependent regulator of chromatin subfamily C [K11649]
  SMARCD2 (114196703): SWI/SNF-related matrix-associated actin-dependent regulator of chromatin subfamily D [K11650]
  SMARCD3 (114198004): SWI/SNF-related matrix-associated actin-dependent regulator of chromatin subfamily D [K11650]
  SMARCD1 (114225696): SWI/SNF-related matrix-associated actin-dependent regulator of chromatin subfamily D [K11650]
  SMARCE1 (114198429): SWI/SNF-related matrix-associated actin-dependent regulator of chromatin subfamily E member 1 [K11651]
  ACTL6B (114214558): actin-like protein 6B [K11652]
  ARID1B (114209277): AT-rich interactive domain-containing protein 1 [K11653]
  ARID1A (114217121): AT-rich interactive domain-containing protein 1 [K11653]
  SMARCA5 (114208205): SWI/SNF-related matrix-associated actin-dependent regulator of chromatin subfamily A member 5 [K11654; EC 5.6.2.-]
  BAZ1A (114217812): bromodomain adjacent to zinc finger domain protein 1A [K11655]
  CHRAC1 (114211110): chromatin accessibility complex protein 1 [K11656]
  RSF1 (114218660): remodeling and spacing factor 1 [K11657]
  BAZ1B (114214368): bromodomain adjacent to zinc finger domain protein 1B [K11658]
  RBBP7 (114200446): histone-binding protein RBBP7 [K11659]
  SRCAP (114214281): helicase SRCAP/SWR1 [K11661; EC 5.6.2.-]
  ACTR6 (114222986): actin-related protein 6 [K11662]
  ZNHIT1 (114214466): zinc finger HIT domain-containing protein 1 [K11663]
  VPS72 (114197243): vacuolar protein sorting-associated protein 72 [K11664]
  INO80 (114221298): chromatin-remodeling ATPase INO80 [K11665; EC 5.6.2.-]
  INO80B (114218995): INO80 complex subunit B [K11666]
  INO80C (114205086): INO80 complex subunit C [K11667]
  INO80D (114215986): INO80 complex subunit D [K11668]
  INO80E (114214514): INO80 complex subunit E [K11669]
  TFPT (114201802): TCF3 fusion partner [K11670]
  NFRKB (114222313): nuclear factor related to kappa-B-binding protein [K11671]
  ACTR5 (114223174): actin-related protein 5 [K11672]
  ACTR8 (114225094): actin-related protein 8 [K11673]
  MCRS1 (114225828): microspherule protein 1 [K11674]
  SMARCA1 (114223733): SWI/SNF-related matrix-associated actin-dependent regulator of chromatin subfamily A member 1 [K11727; EC 5.6.2.-]
  BPTF (114196687): nucleosome-remodeling factor subunit BPTF [K11728]
  PBRM1 (114225031): protein polybromo-1 [K11757]
  ARID2 (114224098): AT-rich interactive domain-containing protein 2 [K11765]
  DPF2 (114220314): zinc finger protein ubi-d4 [K13196]
  BAZ2A (114215016): bromodomain adjacent to zinc finger domain protein 2A [K15224]
  SS18L1 (114199299): protein SSXT [K15623]
  SS18 (114205046): protein SSXT [K15623]
  BRD9 (114198541): bromodomain-containing protein 9 [K22184]
  PHF10 (114209256): BRG1-associated factor 45A [K22197]
  DPF1 (114198941): zinc finger protein neuro-d4/cer-d4 [K22198]
  DPF3 (114208425): zinc finger protein neuro-d4/cer-d4 [K22198]
  GATAD2B (114198602): transcriptional repressor p66 [K23194]
  GATAD2A (114226658): transcriptional repressor p66 [K23194]
  PHF6 (114201648): PHD finger protein 6 [K23310]
  BACC1 (114225407): chromatin complexes subunit BAP18 [K23406]
  BCL7B (114214532): B-cell CLL/lymphoma 7 protein [K25605]
  BCL7C (114214565): B-cell CLL/lymphoma 7 protein [K25605]
  BCL7A (114219016): B-cell CLL/lymphoma 7 protein [K25605]
  BICRA (114197217): BRD4-interacting chromatin-remodeling complex-associated protein [K25612]
  CECR2 (114222570): cat eye syndrome critical region protein 2 [K25830]
  BAZ2B (114216502): bromodomain adjacent to zinc finger domain protein 2B [K26167]
  CDK2AP1 (114200390): cyclin-dependent kinase 2-associated protein 1 [K26454]

Name of this pathway: ATP-dependent chromatin remodeling - Eumetopias jubatus (Steller sea lion)
KEGG pathway eju03082
Class: Genetic Information Processing > Chromosome
